L-proline degradation into L-glutamate in Flavobacterium hydrophilum

Class: Amino-acid degradation. Proteins placed by automatic annotation (unreviewed entries).

Sub-pathway: L-glutamate from L-proline
Step 1 of 2: proline dehydrogenase (EC 1.5.5.2). Genes: DMB68_06410 (A0A2V4C6J9)
  L-proline + a quinone = (S)-1-pyrroline-5-carboxylate + a quinol + H(+) [RHEA:23784]
Step 2 of 2: L-glutamate gamma-semialdehyde dehydrogenase (EC 1.2.1.88). Genes: pruA (DMB68_22615, A0A2V4BVG1)
  L-glutamate 5-semialdehyde + NAD(+) + H2O = L-glutamate + NADH + 2 H(+) [RHEA:30235]
